# Carotenoid biosynthesis - Amycolatopsis mediterranei S699
KEGG pathway amm00906
Organism: Amycolatopsis mediterranei S699 (Prokaryotes > Bacteria > Actinomycetota > Amycolatopsis)
Projected from a reference pathway through KEGG orthologs, so not all of it need apply to this organism.
Class: Metabolism > Metabolism of terpenoids and polyketides

[Lycopene biosynthesis, geranylgeranyl-PP => lycopene (module M00097, complete in this genome)]
(1) Geranylgeranyl diphosphate => Prephytoene diphosphate. 2 Geranylgeranyl diphosphate <=> Diphosphate + Prephytoene diphosphate (R02065, EC 2.5.1.32). Catalysed by 15-cis-phytoene synthase: crtB (AMES_4026), crtB (AMES_2296).
(2) Prephytoene diphosphate => 15-cis-Phytoene. Prephytoene diphosphate <=> Diphosphate + 15-cis-Phytoene (R04218, EC 2.5.1.32). Catalysed by 15-cis-phytoene synthase: crtB.
(3) 15-cis-Phytoene => 15,9'-dicis-Phytofluene. Reaction R09653. No gene is listed for this step.
(4) 15,9'-dicis-Phytofluene => 9,15,9'-tricis-zeta-Carotene. Reaction R09654. No gene is listed for this step.
(5) 9,15,9'-tricis-zeta-Carotene => 9,9'-dicis-zeta-Carotene. Reaction R09655. No gene is listed for this step.
(6) 9,9'-dicis-zeta-Carotene => 7,9,9'-tricis-Neurosporene. Reaction R09656. No gene is listed for this step.
(7) 7,9,9'-tricis-Neurosporene => 7,9,7',9'-tetracis-Lycopene. Reaction R09658. No gene is listed for this step.
(8) 7,9,7',9'-tetracis-Lycopene => Lycopene. Reaction R07512. No gene is listed for this step.
(9) From the product of step 2: 15-cis-Phytoene => all-trans-Phytofluene. 15-cis-Phytoene + Acceptor <=> all-trans-Phytofluene + Reduced acceptor (R09692, EC 1.3.99.28, 1.3.99.29, 1.3.99.31). Catalysed by phytoene desaturase: crtI (AMES_2297), crtI (AMES_4027).
(10) all-trans-Phytofluene => all-trans-zeta-Carotene. all-trans-Phytofluene + Acceptor <=> all-trans-zeta-Carotene + Reduced acceptor (R04787, EC 1.3.99.28, 1.3.99.29, 1.3.99.31). Catalysed by phytoene desaturase: crtI.
(11) all-trans-zeta-Carotene => all-trans-Neurosporene. all-trans-zeta-Carotene + Reduced acceptor + Oxygen <=> all-trans-Neurosporene + 2 H2O + Acceptor (R04798, EC 1.3.99.26, 1.3.99.28, 1.3.99.31). Catalysed by phytoene desaturase: crtI.
(12) all-trans-Neurosporene => Lycopene. all-trans-Neurosporene + Reduced acceptor + Oxygen <=> Lycopene + Acceptor + 2 H2O (R04800, EC 1.3.99.26, 1.3.99.31). Catalysed by phytoene desaturase: crtI.

[Further reactions]
- Prephytoene diphosphate => 15-cis-Phytoene. Prephytoene diphosphate <=> all-trans-Phytoene + Diphosphate (R07270, EC 2.5.1.32). Catalysed by 15-cis-phytoene synthase: crtB.
- gamma-Carotene => Chlorobactene. gamma-Carotene + 2 Acceptor <=> Chlorobactene + 2 Reduced acceptor (R07541, EC 1.3.99.39). Catalysed by carotenoid phi-ring synthase / carotenoid chi-ring synthase: crtU (AMES_4022).
- beta-Carotene => beta-Isorenieratene. beta-Carotene + 2 Acceptor <=> beta-Isorenieratene + 2 Reduced acceptor (R07857, EC 1.3.99.39). Catalysed by carotenoid phi-ring synthase / carotenoid chi-ring synthase: crtU.
- beta-Isorenieratene => Isorenieratene. beta-Isorenieratene + 2 Acceptor <=> Isorenieratene + 2 Reduced acceptor (R07858, EC 1.3.99.39). Catalysed by carotenoid phi-ring synthase / carotenoid chi-ring synthase: crtU.

[Modules complete in this genome]
- Lycopene biosynthesis, geranylgeranyl-PP => lycopene (M00097)
